A KEGG organism pathway
Organism: Rhodobacter capsulatus (Prokaryotes > Bacteria > Alphaproteobacteria > Rhodobacter)
The steps and any description are KEGG's general ones. This genome's genes are matched to them by orthology.

## Reaction sequence 1 (genes listed for only part of it)
Step 1: D-Galactose <=> alpha-D-Galactose (R10619, EC 5.1.3.3). Catalysed by aldose 1-epimerase: galM (RCAP_rcc01132).
Step 2: alpha-D-Galactose => alpha-D-Galactose 1-phosphate. Reaction R01092. No gene is listed for this step.
Step 3: alpha-D-Galactose 1-phosphate + UDP-glucose <=> UDP-alpha-D-galactose + D-Glucose 1-phosphate. Reaction R00955. No gene is listed for this step.
Step 4: UDP-alpha-D-galactose <=> UDP-glucose. UDP-glucose <=> UDP-alpha-D-galactose (R00291, EC 5.1.3.2). Catalysed by UDP-glucose 4-epimerase: galE (RCAP_rcc00124).

## Further reactions
* Galactitol => D-Tagatose. Galactitol + NAD+ <=> D-Tagatose + NADH + H+ (R02928, EC 1.1.1.16). Catalysed by galactitol 2-dehydrogenase / sorbitol dehydrogenase: polS (RCAP_rcc02026).
* D-Tagatose 6-phosphate <=> D-Tagatose 1,6-bisphosphate. D-Tagatose 6-phosphate + ATP <=> D-Tagatose 1,6-bisphosphate + ADP (R03236, EC 2.7.1.11). Catalysed by 6-phosphofructokinase 2: pfkB (RCAP_rcc01137).
* D-Tagatose 6-phosphate <=> D-Tagatose 1,6-bisphosphate. CTP + D-Tagatose 6-phosphate <=> CDP + D-Tagatose 1,6-bisphosphate (R03237, EC 2.7.1.11). Catalysed by 6-phosphofructokinase 2: pfkB.
* D-Tagatose 6-phosphate <=> D-Tagatose 1,6-bisphosphate. UTP + D-Tagatose 6-phosphate <=> UDP + D-Tagatose 1,6-bisphosphate (R03238, EC 2.7.1.11). Catalysed by 6-phosphofructokinase 2: pfkB.
* D-Tagatose 6-phosphate <=> D-Tagatose 1,6-bisphosphate. ITP + D-Tagatose 6-phosphate <=> IDP + D-Tagatose 1,6-bisphosphate (R03239, EC 2.7.1.11). Catalysed by 6-phosphofructokinase 2: pfkB.
* alpha-D-Glucose <=> alpha-D-Glucose 6-phosphate. ATP + alpha-D-Glucose <=> ADP + alpha-D-Glucose 6-phosphate (R01786, EC 2.7.1.2). Catalysed by glucokinase: glk (RCAP_rcc01768).
* Sucrose => D-Glucose + D-Fructose. Sucrose + H2O <=> D-Fructose + D-Glucose (R00801, EC 3.2.1.20). Catalysed by alpha-glucosidase: aglA (RCAP_rcc01774), RCAP_rcc01843.
* D-Glucose 1-phosphate <=> UDP-glucose. UTP + D-Glucose 1-phosphate <=> Diphosphate + UDP-glucose (R00289, EC 2.7.7.9). Catalysed by UTP--glucose-1-phosphate uridylyltransferase: galU (RCAP_rcc00125).
* D-Glucose 1-phosphate <=> alpha-D-Glucose 6-phosphate (R00959, EC 5.4.2.2). Catalysed by phosphoglucomutase: pgm (RCAP_rcc01837).

Name of this pathway: Galactose metabolism - Rhodobacter capsulatus
KEGG pathway rcp00052
Class: Metabolism > Carbohydrate metabolism
